One subsystem of EMBL GEMs Leifsonia xyli 356 LXYL, a genome-scale metabolic model of Leifsonia xyli 356 LXYL: 60 reactions and 49 genes.
The model file names no subsystems; reactions are grouped by the subsystem or pathway that their identifiers have in BiGG, VMH, KEGG or MetaCyc, so a group may be only a fragment of its pathway.

- H2O + 2-Hydroxyhepta-2-4-dienedioate -> 2,4-Dihydroxyhept-2-enedioate in the cytosol. 2hh24dd hydratase, encoded by WP_048683322.1.
- 2,4-Dihydroxyhept-2-enedioate -> Pyruvate + Succinic semialdehyde in the cytosol. 2,4-dihydroxyhept-2-ene-1,7-dioic acid aldolase (EC 4.1.2.52), encoded by WP_048683318.1.
- Methylisocitrate <-> Pyruvate + Succinate in the cytosol. Methylisocitrate lyase (EC 4.1.3.30), encoded by WP_048678954.1.
- N-acetylmuramate 6-phosphate + H2O -> N-Acetyl-D-glucosamine 6-phosphate + D-Lactate in the cytosol. N-acetylmuramate 6-phosphate hydrolase (EC 4.2.1.126), encoded by WP_048681896.1.
- N-Acetyl-D-glucosamine 6-phosphate + H2O -> Acetate + D-Glucosamine 6-phosphate in the cytosol. N-acetylglucosamine-6-phosphate deacetylase (EC 3.5.1.25), encoded by WP_053090000.1.
- D-Glucosamine 6-phosphate + H2O -> D-Fructose 6-phosphate + Ammonium in the cytosol. Glucosamine-6-phosphate deaminase (EC 3.5.99.6), encoded by WP_048681918.1.
- D-Mannitol 1-phosphate + NAD+ <-> D-Fructose 6-phosphate + H+ + NADH in the cytosol. Mannitol-1-phosphate 5-dehydrogenase (EC 1.1.1.17), encoded by WP_048682671.1.
- D-Mannose 6-phosphate <-> D-Fructose 6-phosphate in the cytosol. Mannose-6-phosphate isomerase (EC 5.3.1.8), encoded by WP_048680067.1 or WP_048681266.1.
- N-Acetyl-D-mannosamine 6-phosphate <-> N-Acetyl-D-glucosamine 6-phosphate in the cytosol. N-acetylmannosamine 6-phosphate epimerase (EC 5.1.3.9), encoded by WP_048682492.1.
- N-Acetylneuraminate -> N-Acetyl-D-mannosamine + Pyruvate in the cytosol. N-Acetylneuraminate lyase (EC 4.1.3.3), no gene assigned.
- N-Acetyl-D-mannosamine + ATP -> N-Acetyl-D-mannosamine 6-phosphate + ADP + H+ in the cytosol. N-acetyl-D-mannosamine kinase (EC 2.7.1.60), encoded by WP_048681920.1.
- D-Glyceraldehyde + H+ + NADH <-> Glycerol + NAD+ in the cytosol. Alcohol dehydrogenase (glycerol) (EC 1.1.1.72), encoded by WP_048681691.1.
- ATP + Glycerol -> ADP + Glycerol 3-phosphate + H+ in the cytosol. Glycerol kinase (EC 2.7.1.30), encoded by WP_082156644.1.
- H2O + NADP+ + Propanal -> 2 H+ + NADPH + Propionate (n-C3:0) in the cytosol. Aldehyde dehydrogenase (propanal, NADP), encoded by WP_048679447.1.
- ADP + Propanoyl phosphate <-> ATP + Propionate (n-C3:0) in the cytosol. Propionate kinase (EC 2.7.2.15), encoded by WP_048683127.1.
- D Arabinose <-> D-Ribulose in the cytosol. L-fucose isomerase (EC 5.3.1.3), no gene assigned.
- ATP + Deoxyribose -> 2-Deoxy-D-ribose 5-phosphate + ADP + H+ in the cytosol. Deoxyribokinase (EC 2.7.1.15), encoded by WP_065424296.1.
- 2-Deoxy-D-ribose 5-phosphate -> Acetaldehyde + Glyceraldehyde 3-phosphate in the cytosol. Deoxyribose-phosphate aldolase (EC 4.1.2.4), encoded by WP_048679454.1.
- Acetaldehyde + H2O + NAD+ -> Acetate + 2 H+ + NADH in the cytosol. Aldehyde dehydrogenase (acetaldehyde, NAD) (EC 1.2.1.5), encoded by WP_048679447.1.
- Acetaldehyde + H2O + NADP+ -> Acetate + 2 H+ + NADPH in the cytosol. Aldehyde dehydrogenase (acetaldehyde, NADP) (EC 1.2.1.5), encoded by WP_048679447.1.
- ATP + D-Fructose 1-phosphate -> ADP + D-Fructose 1,6-bisphosphate + H+ in the cytosol. Fructose-1-phosphate kinase (EC 2.7.1.56), encoded by WP_048679743.1.
- ATP + D-Galactose <-> ADP + Alpha-D-Galactose 1-phosphate + H+ in the cytosol. Galactokinase (EC 2.7.1.6), encoded by WP_048683966.1.
- D-Glucarate -> 5-Dehydro-4-deoxy-D-glucarate + H2O in the cytosol. Glucarate dehydratase (EC 4.2.1.40), encoded by WP_048683159.1.
- 5-Dehydro-4-deoxy-D-glucarate -> 2-Hydroxy-3-oxopropanoate + Pyruvate in the cytosol. 5-dehydro-4-deoxyglucarate aldolase (EC 4.1.2.20), no gene assigned.
- Hydroxypyruvate <-> 2-Hydroxy-3-oxopropanoate in the cytosol. Hydroxypyruvate isomerase (EC 5.3.1.22), encoded by WP_048681752.1.
- 2-Hydroxy-3-oxopropanoate + H+ + NADH <-> (R)-Glycerate + NAD+ in the cytosol. Tartronate semialdehyde reductase (EC 1.1.1.60), encoded by WP_048678457.1 or WP_048681749.1.
- ATP + D-Gluconate -> 6-Phospho-D-gluconate + ADP + H+ in the cytosol. Gluconokinase (EC 2.7.1.12), encoded by WP_048680073.1.
- D-Glucuronate <-> D-Fructuronate in the cytosol. Glucuronate isomerase (D-glucuronate) (EC 5.3.1.12), no gene assigned.
- D-Mannonate + NAD+ <-> D-Fructuronate + H+ + NADH in the cytosol. Mannonate oxidoreductase (EC 1.1.1.57), encoded by WP_053090050.1.
- ATP + D-Fructose -> ADP + D-Fructose 6-phosphate + H+ in the cytosol. Hexokinase (D-fructose:ATP) (EC 2.7.1.4), encoded by WP_048681523.1 or WP_048681920.1.
- Myo-Inositol + NADP+ <-> H+ + NADPH + 2-Inosose in the cytosol. Ketoinositol reductase, encoded by WP_082156795.1 or WP_082156796.1.
- H2O + Lactose -> D-Galactose + D-Glucose in the periplasm. B-galactosidase (EC 3.2.1.23), no gene assigned.
- H2O + L-Lactaldehyde + NAD+ -> 2 H+ + L-Lactate + NADH in the cytosol. Lactaldehyde dehydrogenase (EC 1.2.1.22), encoded by WP_048679447.1.
- H+ + L-Lactaldehyde + NADH <-> (S)-Propane-1,2-diol + NAD+ in the cytosol. Lacaldehyde reductase (S-propane-1,2-diol forming) (EC 1.1.1.77), no gene assigned.
- D-Mannonate -> 2-Dehydro-3-deoxy-D-gluconate + H2O in the cytosol. D-mannonate hydrolyase (EC 4.2.1.8), no gene assigned.
- H2O + 2-Oxopent-4-enoate -> 4-Hydroxy-2-oxopentanoate in the cytosol. 2-oxopent-4-enoate hydratase (EC 4.2.1.80), encoded by WP_048683322.1.
- 4-Hydroxy-2-oxopentanoate -> Acetaldehyde + Pyruvate in the cytosol. 4-hydroxy-2-oxopentanoate aldolase (EC 4.1.3.39), no gene assigned.
- ATP + CoA + Phenylacetic acid -> AMP + Phenylacetyl-CoA + Diphosphate in the cytosol. Phenylacetate-CoA ligase (EC 6.2.1.30), encoded by WP_048681441.1.
- H+ + NADPH + O2 + Phenylacetyl-CoA -> H2O + NADP+ + Ring 1,2-epoxyphenylacetyl-CoA in the cytosol. Ring 1,2-phenylacetyl-CoA epoxidase (NADPH), encoded by WP_048681427.1 and WP_048681429.1 and WP_048681432.1 and WP_048681436.1 and WP_082156786.1.
- Ring 1,2-epoxyphenylacetyl-CoA <-> 2-oxepin-2(3H)-ylideneacetyl-CoA in the cytosol. Ring 1,2-epoxyphenylacetyl-CoA isomerase (oxepin-CoA forming), no gene assigned.
- 2-oxepin-2(3H)-ylideneacetyl-CoA + 2 H2O + NADP+ -> 3-oxo-5,6-dehydrosuberyl-CoA + 2 H+ + NADPH in the cytosol. Oxepin-CoA hydrolase/ 3-oxo-5,6-dehydrosuberyl-CoA semialdehyde dehydrogenase (NADP+), encoded by WP_082156788.1.
- 3-oxo-5,6-dehydrosuberyl-CoA + CoA -> 2,3-dehydroadipyl-CoA + Acetyl-CoA in the cytosol. 3-oxo-5,6-dehydrosuberyl-CoA thiolase (EC 2.3.1.223), no gene assigned.
- 2,3-dehydroadipyl-CoA + H2O <-> (3S)-3-Hydroxyadipyl-CoA in the cytosol. 2,3-dehydroadipyl-CoA hydratase (EC 4.2.1.17), encoded by WP_082156622.1.
- (3S)-3-Hydroxyadipyl-CoA + NAD+ <-> H+ + NADH + 3-Oxoadipyl-CoA in the cytosol. 3-hydroxyadipyl-CoA dehydrogenase (NAD+) (EC 1.1.1.35), encoded by WP_048681455.1.
- 2-Phosphoglycolate + H2O -> Glycolate + Phosphate in the cytosol. Phosphoglycolate phosphatase (EC 3.1.3.18), encoded by WP_048678227.1 or WP_082156918.1.
- Glycolate + Ubiquinone-8 -> Glyoxylate + Ubiquinol-8 in the cytosol. Glycolate oxidase, encoded by WP_048683349.1.
- Glycolate + Menaquinone 8 -> Glyoxylate + Menaquinol 8 in the cytosol. Glycolate oxidase, encoded by WP_048683349.1.
- 2-Demethylmenaquinone 8 + Glycolate -> 2-Demethylmenaquinol 8 + Glyoxylate in the cytosol. Glycolate oxidase, encoded by WP_048683349.1.
- D-Glucose 1-phosphate <-> D-Glucose 6-phosphate in the cytosol. Phosphoglucomutase (EC 5.4.2.5), encoded by WP_048681497.1 or WP_048682681.1.
- D-Glucose 6-phosphate + UDPglucose -> H+ + Alpha,alpha'-Trehalose 6-phosphate + UDP in the cytosol. Alpha,alpha-trehalose-phosphate synthase (UDP-forming) (EC 2.4.1.15), encoded by WP_065424237.1.
- D-Mannose 1-phosphate <-> D-Mannose 6-phosphate in the cytosol. Phosphomannomutase (EC 5.4.2.8), encoded by WP_048679452.1 or WP_048681260.1 or WP_048682681.1.
- H2O + D-Mannose 6-phosphate -> D-Mannose + Phosphate in the cytosol. Mannose 6-phosphate phosphatase, encoded by WP_048678980.1.
- ATP + D-Mannose -> ADP + H+ + D-Mannose 6-phosphate in the cytosol. Hexokinase (D-mannose:ATP) (EC 2.7.1.7), encoded by WP_048681920.1.
- 2-Oxobutanoate + CoA + Ferredoxin (oxidized form 4:2) <-> CO2 + H+ + Propanoyl-CoA + Ferredoxin (reduced form 4:2) in the cytosol. Pyruvate synthase, no gene assigned.
- 3-Methyl-2-oxobutanoate + CoA + Ferredoxin (oxidized form 4:2) <-> CO2 + H+ + Isobutyryl-CoA + Ferredoxin (reduced form 4:2) in the cytosol. 3-methyl-2-oxobutanoate dehydrogenase (ferredoxin), no gene assigned.
- Phosphate + Propanoyl-CoA -> CoA + Propanoyl phosphate in the cytosol. Phosphate acetyltransferase (EC 2.3.1.8), encoded by WP_048683116.1.
- ATP + D-Ribose -> ADP + H+ + Alpha-D-Ribose 5-phosphate in the cytosol. Ribokinase (EC 2.7.1.15), encoded by WP_065424296.1.
- UDPglucose <-> UDPgalactose in the cytosol. UDPglucose 4-epimerase (EC 5.1.3.2), encoded by WP_048680451.1.
- D-Xylose <-> D-Xylulose in the cytosol. Xylose isomerase (EC 5.3.1.5), no gene assigned.
- ATP + D-Xylulose -> ADP + H+ + D-Xylulose 5-phosphate in the cytosol. Xylulokinase (EC 2.7.1.17), encoded by WP_048683836.1.

Subsystem: Alternate Carbon Metabolism